Exopolysaccharide biosynthesis - Edwardsiella sp. LADL05-105
KEGG pathway edl00543
Organism: Edwardsiella sp. LADL05-105 (Prokaryotes > Bacteria > Enterobacteria > Edwardsiella)
The steps and any description are KEGG's general ones. This genome's genes are matched to them by orthology.
Class: Metabolism > Glycan biosynthesis and metabolism

Genes
* AAZ33_09980: serine acetyltransferase [K00640; EC 2.3.1.30]
* cysE (AAZ33_17895): serine O-acetyltransferase [K00640; EC 2.3.1.30]
* wecA (AAZ33_00375): UDP-N-acetylglucosamine--undecaprenyl-phosphate N-acetylglucosaminephosphotransferase [K02851; EC 2.7.8.33, 2.7.8.35]
* rffM (AAZ33_00430): lipopolysaccharide N-acetylmannosaminouronosyltransferase [K02852; EC 2.4.1.180]
* AAZ33_00420: TDP-N-acetylfucosamine:lipid II N-acetylfucosaminyltransferase [K12582; EC 2.4.1.325]
